# Amino acid metabolism > biosynthesis > serine family > cysteine > serine O-acetyltransferase (SAT)

Organism: Cenchrus purpureus
Source: MapMan bin assignment (PLAZA 5.0)

Genes assigned to this bin (11):
GWHGAORA054316, GWHGAORA026132, GWHGAORA026569, GWHGAORA031812, GWHGAORA038643, GWHGAORA031782, GWHGAORA048009, GWHGAORA003681, GWHGAORA026597, GWHGAORA054922, GWHGAORA044641

Identifier: 4.1.4.2.1
Parent bin: Amino acid metabolism > biosynthesis > serine family > cysteine
